Organism: Rattus norvegicus (translated from human by orthology)
Evidence: text mining, prediction, high-throughput screens or automatic expansion of pathway diagrams; not curated as such by hand

Text-mined or predicted regulation:
- A6HC66 regulates transcription of [this gene product] [PAZAR, DoRothEA confidence D; PMID 21447827]
- Transcription factors without a cited paper, each regulates transcription of [this gene product]: A0A8I5ZMQ8, Foxa1, Tfap2c [PAZAR, DoRothEA confidence D]; Ep300 [ENCODE-distal]; Maff [ENCODE-proximal]

Target: A6IAI6
Identifier: A6IAI6